Thiamine metabolism in Staphylococcus vitulinus F1028
Subsystem of AGORA2 Staphylococcus vitulinus F1028, a genome-scale metabolic model of Staphylococcus vitulinus F1028, version 2.01. It holds 13 reactions and 22 genes.

1. Glycine oxidase, EC 1.4.3.19
   Glycine + O2 => Hydrogen peroxide + Iminoglycine  (cytosol)
   Genes: 1167632.5.1928.peg

2. Thiazole synthase
   1-deoxy-D-xylulose 5-phosphate + Iminoglycine + Thiocarboxy-[ThiS protein] <=> 2-[(2R,5Z)-2-Carboxy-4-methylthiazol-5(2H)-ylidene]ethyl phosphate + 2 Water + proton + [ThiS protein]  (cytosol)
   Genes: 1167632.5.1926.peg

3. GLYO1
   Glycine + Water + O2 => glyoxylate + Hydrogen peroxide + Ammonium  (cytosol)
   Genes: g.25042.CDS.1171

4. tRNA uracil 4-sulfurtransferase
   Adenylyl-[ThiS protein] + S-sulfanylcysteine-[IscS protein] + Nicotinamide adenine dinucleotide phosphate - reduced <=> AMP + HS-[IscS protein] + Nicotinamide adenine dinucleotide phosphate + Thiocarboxy-[ThiS protein]  (cytosol)
   Genes: 1167632.5.1516_21.peg

5. thiazole phosphate synthesis
   ATP + L-cysteine + 1-deoxy-D-xylulose 5-phosphate + L-tyrosine => 4-Hydroxy-benzyl alcohol + 4-Methyl-5-(2-phosphoethyl)-thiazole + L-alanine + AMP + Carbon dioxide + Water + proton + Diphosphate  (cytosol)
   Genes: (g.25042.CDS.32 or g.25042.CDS.1381) and g.25042.CDS.1860 and unknown genes and (g.25042.CDS.1425 or g.25042.CDS.1321) and g.25042.CDS.1941

6. thiamine-phosphate diphosphorylase, EC 2.5.1.3
   2-Methyl-4-amino-5-hydroxymethylpyrimidine diphosphate + 4-Methyl-5-(2-phosphoethyl)-thiazole + proton => Diphosphate + Thiamin monophosphate  (cytosol)
   Genes: g.25042.CDS.1297 or g.25042.CDS.734

7. thiamine-phosphate kinase, EC 2.7.4.16
   ATP + Thiamin monophosphate => ADP + Thiamine diphosphate  (cytosol)
   Genes: g.25042.CDS.1990

8. Thiamine-phosphate diphosphorylase
   2-Methyl-4-amino-5-hydroxymethylpyrimidine diphosphate + 4-Methyl-5-[2-(phosphonooxy)ethyl]-1,3-thiazole-2-carboxylate + 2 proton <=> Carbon dioxide + Diphosphate + Thiamin monophosphate  (cytosol)
   Genes: 1167632.5.1929_5.peg or 1167632.5.231_5.peg

9. Thiamin Pyrophosphokinase (Ec 2.7.6.2)
   ATP + Thiamin => AMP + proton + Thiamine diphosphate  (cytosol)
   Genes: g.25042.CDS.796

10. thiaminase, EC 3.5.99.2
   Water + Thiamin => 4-Amino-5-hydroxymethyl-2-methylpyrimidine + 4-Methyl-5-(2-hydroxyethyl)-thiazole + proton  (cytosol)
   Genes: g.25042.CDS.2044 or g.25042.CDS.1222

11. hydroxymethylpyrimidine kinase (ATP), EC 2.7.1.49
   4-Amino-5-hydroxymethyl-2-methylpyrimidine + ATP => 4-Amino-2-methyl-5-phosphomethylpyrimidine + ADP + proton  (cytosol)
   Genes: g.25042.CDS.2123 or g.25042.CDS.603

12. phosphomethylpyrimidine kinase, EC 2.7.4.7
   4-Amino-2-methyl-5-phosphomethylpyrimidine + ATP => 2-Methyl-4-amino-5-hydroxymethylpyrimidine diphosphate + ADP  (cytosol)
   Genes: 1167632.5.233_18.peg

13. hydroxyethylthiazole kinase, EC 2.7.1.50
   4-Methyl-5-(2-hydroxyethyl)-thiazole + ATP => 4-Methyl-5-(2-phosphoethyl)-thiazole + ADP + proton  (cytosol)
   Genes: g.25042.CDS.953